ecModel_batch_improved (Yeast-Species-GEMs, ec_Tetrapisispora_blattae_GEM): Peroxisome
Organism: Henningerozyma blattae
121 reactions and 18 genes.

- 3-oxooctadecanoyl-CoA + CoA → acetyl-CoA + palmitoyl-CoA in the peroxisome. acetyl-CoA C-acyltransferase (palmitoyl-CoA) (EC 2.3.1.16), encoded by I2H4D5_TETBL.
- (R)-carnitine + acetyl-CoA → CoA + O-acetylcarnitine in the peroxisome. carnitine O-acetyltransferase (EC 2.3.1.7), encoded by I2GWH6_TETBL.
- oxygen + palmitoyl-CoA → hexadec-2-enoyl-CoA + hydrogen peroxide in the peroxisome. acyl-CoA oxidase (hexadecanoyl-CoA) (EC 1.3.3.6), encoded by I2H9C7_TETBL.
- AMP + diphosphate + palmitoyl-CoA → ATP + CoA + palmitate in the peroxisome. fatty-acid--CoA ligase (hexadecanoate) (reversible) (EC 6.2.1.3), encoded by I2H3J1_TETBL.
- ATP + CoA + palmitate → AMP + diphosphate + palmitoyl-CoA in the peroxisome. fatty-acid--CoA ligase (hexadecanoate) (EC 6.2.1.3), encoded by I2H3J1_TETBL.
- 3-oxohexacosanoyl-CoA + CoA → acetyl-CoA + tetracosanoyl-CoA in the peroxisome. acetyl-CoA C-acyltransferase (tetracosanoyl-CoA) (EC 2.3.1.16), encoded by I2H4D5_TETBL.
- oxygen + tetracosanoyl-CoA → hydrogen peroxide + trans-tetracos-2-enoyl-CoA in the peroxisome. acyl-CoA oxidase (tetracosanoyl-CoA) (EC 1.3.3.6), encoded by I2H9C7_TETBL.
- 3-oxopalmitoyl-CoA + CoA → acetyl-CoA + myristoyl-CoA in the peroxisome. acetyl-CoA C-acyltransferase (myristoyl-CoA) (EC 2.3.1.16), encoded by I2H4D5_TETBL.
- myristoyl-CoA + oxygen → hydrogen peroxide + trans-tetradec-2-enoyl-CoA in the peroxisome. acyl-CoA oxidase (tetradecanoyl-CoA) (EC 1.3.3.6), encoded by I2H9C7_TETBL.
- AMP + diphosphate + myristoyl-CoA → ATP + CoA + myristate in the peroxisome. fatty-acid--CoA ligase (tetradecanoate) (reversible) (EC 6.2.1.3), encoded by I2H3J1_TETBL.
- ATP + CoA + myristate → AMP + diphosphate + myristoyl-CoA in the peroxisome. fatty-acid--CoA ligase (tetradecanoate) (EC 6.2.1.3), encoded by I2H3J1_TETBL.
- 3-oxotetradecanoyl-CoA + CoA → acetyl-CoA + lauroyl-CoA in the peroxisome. acetyl-CoA C-acyltransferase (lauroyl-CoA) (EC 2.3.1.16), encoded by I2H4D5_TETBL.
- lauroyl-CoA + oxygen → hydrogen peroxide + trans-dodec-2-enoyl-CoA in the peroxisome. acyl-CoA oxidase (dodecanoyl-CoA) (EC 1.3.3.6), encoded by I2H9C7_TETBL.
- AMP + diphosphate + lauroyl-CoA → ATP + CoA + laurate in the peroxisome. fatty-acid--CoA ligase (dodecanoate) (reversible) (EC 6.2.1.3), encoded by I2H3J1_TETBL.
- ATP + CoA + laurate → AMP + diphosphate + lauroyl-CoA in the peroxisome. fatty-acid--CoA ligase (dodecanoate) (EC 6.2.1.3), encoded by I2H3J1_TETBL.
- 3-oxodecanoyl-CoA + CoA → acetyl-CoA + octanoyl-CoA in the peroxisome. acetyl-CoA C-acyltransferase (octanoyl-CoA) (EC 2.3.1.16), encoded by I2H4D5_TETBL.
- octanoyl-CoA + oxygen → hydrogen peroxide + trans-oct-2-enoyl-CoA in the peroxisome. acyl-CoA oxidase (octanoyl-CoA) (EC 1.3.3.6), encoded by I2H9C7_TETBL.
- AMP + diphosphate + octanoyl-CoA → ATP + CoA + octanoate in the peroxisome. fatty-acid--CoA ligase (octanoate) (reversible) (EC 6.2.1.3), encoded by I2H3J1_TETBL.
- ATP + CoA + octanoate → AMP + diphosphate + octanoyl-CoA in the peroxisome. fatty-acid--CoA ligase (octanoate) (EC 6.2.1.3), encoded by I2H3J1_TETBL.
- 3-oxolauroyl-CoA + CoA → acetyl-CoA + decanoyl-CoA in the peroxisome. acetyl-CoA C-acyltransferase (decanoyl-CoA) (EC 2.3.1.16), encoded by I2H4D5_TETBL.
- decanoyl-CoA + oxygen → hydrogen peroxide + trans-dec-2-enoyl-CoA in the peroxisome. acyl-CoA oxidase (decanoyl-CoA) (EC 1.3.3.6), encoded by I2H9C7_TETBL.
- AMP + decanoyl-CoA + diphosphate → ATP + CoA + decanoate in the peroxisome. fatty-acid--CoA ligase (decanoate) (reversible) (EC 6.2.1.3), encoded by I2H3J1_TETBL.
- ATP + CoA + decanoate → AMP + decanoyl-CoA + diphosphate in the peroxisome. fatty-acid--CoA ligase (decanoate) (EC 6.2.1.3), encoded by I2H3J1_TETBL.
- glyoxylate + L-alanine → L-glycine + pyruvate in the cytoplasm. alanine glyoxylate aminotransferase (EC 2.6.1.44), encoded by I2H7C6_TETBL.
- (R)-carnitine + acetyl-CoA → CoA + O-acetylcarnitine in the cytoplasm. carnitine O-acetyltransferase (EC 2.3.1.7), encoded by I2H6M8_TETBL or I2H628_TETBL.
- CoA + O-acetylcarnitine → (R)-carnitine + acetyl-CoA in the mitochondrion. carnitine O-acetyltransferase (EC 2.3.1.7), encoded by I2GWH6_TETBL.
- 2 hydrogen peroxide → 2 H2O + oxygen in the peroxisome. catalase (EC 1.11.1.6), encoded by I2GUP3_TETBL.
- H2O + NAD → AMP + 2 H+ + NMN in the peroxisome. NAD diphosphatase (EC 3.6.1.22), encoded by I2GZ12_TETBL.
- CoA + acetoacetyl-CoA → 2 acetyl-CoA in the peroxisome. acetyl-CoA C-acyltransferase (acetyl-CoA) (EC 2.3.1.16), encoded by I2H4D5_TETBL.
- CoA + 3-oxohexanoyl-CoA → acetyl-CoA + butanoyl-CoA in the peroxisome. acetyl-CoA C-acyltransferase (butanoyl-CoA) (EC 2.3.1.16), encoded by I2H4D5_TETBL.
- oxygen + butanoyl-CoA → hydrogen peroxide + but-2-enoyl-CoA in the peroxisome. acyl-CoA oxidase (butanoyl-CoA) (EC 1.3.3.6), encoded by I2H9C7_TETBL.
- CoA + 3-oxooctanoyl-CoA → acetyl-CoA + hexanoyl-CoA in the peroxisome. acetyl-CoA C-acyltransferase (hexanoyl-CoA) (EC 2.3.1.16), encoded by I2H4D5_TETBL.
- oxygen + hexanoyl-CoA → hydrogen peroxide + trans-hex-2-enoyl-CoA in the peroxisome. acyl-CoA oxidase (hexanoyl-CoA) (EC 1.3.3.6), encoded by I2H9C7_TETBL.
- CoA + 3-oxoicosanoyl-CoA → acetyl-CoA + stearoyl-CoA in the peroxisome. acetyl-CoA C-acyltransferase (stearoyl-CoA) (EC 2.3.1.16), encoded by I2H4D5_TETBL.
- oxygen + stearoyl-CoA → hydrogen peroxide + trans-octadec-2-enoyl-CoA in the peroxisome. acyl-CoA oxidase (octadecanoyl-CoA) (EC 1.3.3.6), encoded by I2H9C7_TETBL.
- AMP + diphosphate + stearoyl-CoA → ATP + CoA + stearate in the peroxisome. fatty-acid--CoA ligase (octadecanoate), peroxisome (reversible) (EC 6.2.1.3), encoded by I2H3J1_TETBL.
- ATP + CoA + stearate → AMP + diphosphate + stearoyl-CoA in the peroxisome. fatty-acid--CoA ligase (octadecanoate), peroxisome (EC 6.2.1.3), encoded by I2H3J1_TETBL.
- CoA + 3-oxodocosanoyl-CoA → acetyl-CoA + icosanoyl-CoA in the peroxisome. acetyl-CoA C-acyltransferase (icosanoyl-CoA) (EC 2.3.1.16), encoded by I2H4D5_TETBL.
- oxygen + icosanoyl-CoA → hydrogen peroxide + trans-icos-2-enoyl-CoA in the peroxisome. acyl-CoA oxidase (icosanoyl-CoA) (EC 1.3.3.6), encoded by I2H9C7_TETBL.
- CoA + 3-oxotetracosanoyl-CoA → acetyl-CoA + docosanoyl-CoA in the peroxisome. acetyl-CoA C-acyltransferase (docosanoyl-CoA) (EC 2.3.1.16), encoded by I2H4D5_TETBL.
- oxygen + docosanoyl-CoA → hydrogen peroxide + trans-docos-2-enoyl-CoA in the peroxisome. acyl-CoA oxidase (docosanoyl-CoA) (EC 1.3.3.6), encoded by I2H9C7_TETBL.
- CoA + 3-oxo-cis-hexadec-9-enoyl-CoA → acetyl-CoA + cis-tetradec-7-enoyl-CoA in the peroxisome. acetyl-CoA C-acyltransferase (cis-tetradec-7-enoyl-CoA) (EC 2.3.1.16), encoded by I2H4D5_TETBL.
- oxygen + cis-tetradec-7-enoyl-CoA → hydrogen peroxide + trans-2,cis-7-tetradecadienoyl-CoA in the peroxisome. acyl-CoA oxidase (cis-tetradec-7-enoyl-CoA) (EC 1.3.3.6), encoded by I2H9C7_TETBL.
- CoA + 3-oxo-cis-tetradec-7-enoyl-CoA → acetyl-CoA + cis-dodec-5-enoyl-CoA in the peroxisome. acetyl-CoA C-acyltransferase (cis-dodec-5-enoyl-CoA) (EC 2.3.1.16), encoded by I2H4D5_TETBL.
- oxygen + cis-dodec-5-enoyl-CoA → hydrogen peroxide + trans-2,cis-5-dodecadienoyl-CoA in the peroxisome. acyl-CoA oxidase (cis-dodec-5-enoyl-CoA) (EC 1.3.3.6), encoded by I2H9C7_TETBL.
- trans-2,cis-5-dodecadienoyl-CoA → trans-3,cis-5-dodecadienoyl-CoA in the peroxisome. delta3,delta2-enoyl-CoA isomerase (trans-2,cis-5-dodecadienoyl-CoA) (EC 5.3.3.8), encoded by I2H466_TETBL.
- CoA + 3-oxo-cis-dodec-5-enoyl-CoA → acetyl-CoA + cis-dec-3-enoyl-CoA in the peroxisome. acetyl-CoA C-acyltransferase (cis-dec-3-enoyl-CoA) (EC 2.3.1.16), encoded by I2H4D5_TETBL.
- cis-dec-3-enoyl-CoA → trans-dec-2-enoyl-CoA in the peroxisome. delta3,delta2-enoyl-CoA isomerase (cis-dec-3-enoyl-CoA) (EC 5.3.3.8), encoded by I2H466_TETBL.
- CoA + 3-oxo-cis-octadec-9-enoyl-CoA → acetyl-CoA + cis-hexadec-7-enoyl-CoA in the peroxisome. acetyl-CoA C-acyltransferase (cis-hexadec-7-enoyl-CoA) (EC 2.3.1.16), encoded by I2H4D5_TETBL.
- oxygen + cis-hexadec-7-enoyl-CoA → hydrogen peroxide + trans-2,cis-7-hexadecadienoyl-CoA in the peroxisome. acyl-CoA oxidase (cis-hexadec-7-enoyl-CoA) (EC 1.3.3.6), encoded by I2H9C7_TETBL.
- CoA + 3-oxo-cis-hexadec-7-enoyl-CoA → acetyl-CoA + cis-tetradec-5-enoyl-CoA in the peroxisome. acetyl-CoA C-acyltransferase (cis-tetradec-5-enoyl-CoA) (EC 2.3.1.16), encoded by I2H4D5_TETBL.
- oxygen + cis-tetradec-5-enoyl-CoA → hydrogen peroxide + trans-2,cis-5-tetradecadienoyl-CoA in the peroxisome. acyl-CoA oxidase (cis-tetradec-5-enoyl-CoA) (EC 1.3.3.6), encoded by I2H9C7_TETBL.
- trans-2,cis-5-tetradecadienoyl-CoA → trans-3,cis-5-tetradecadienoyl-CoA in the peroxisome. delta3,delta2-enoyl-CoA isomerase (trans-2,cis-5-tetradecadienoyl-CoA) (EC 5.3.3.8), encoded by I2H466_TETBL.
- CoA + 3-oxo-cis-tetradec-5-enoyl-CoA → acetyl-CoA + cis-dodec-3-enoyl-CoA in the peroxisome. acetyl-CoA C-acyltransferase (cis-dodec-3-enoyl-CoA) (EC 2.3.1.16), encoded by I2H4D5_TETBL.
- cis-dodec-3-enoyl-CoA → trans-dodec-2-enoyl-CoA in the peroxisome. delta3,delta2-enoyl-CoA isomerase (cis-dodec-3-enoyl-CoA) (EC 5.3.3.8), encoded by I2H466_TETBL.
- H+ + NADPH + trans-2,trans-4-dodecadienoyl-CoA → NADP(+) + trans-dodec-3-enoyl-CoA in the peroxisome. 2,4-dienoyl-CoA reductase (trans-2,trans-4-dodecadienoyl-CoA) (EC 1.3.1.34), encoded by I2GXM8_TETBL.
- isocitrate + NADP(+) → pmet_r_0661 in the peroxisome. isocitrate dehydrogenase (NADP+), peroxisomal (arm), encoded by I2H0P2_TETBL or I2GWT9_TETBL.
- 4.7646e-06 prot_I2H0P2 [cytoplasm] + pmet_r_0661 [peroxisome] → 2-oxoglutarate [peroxisome] + CO2 [peroxisome] + NADPH [peroxisome]. isocitrate dehydrogenase (NADP+), peroxisomal (No1), encoded by I2H0P2_TETBL.
- 4.7646e-06 prot_I2GWT9 [cytoplasm] + pmet_r_0661 [peroxisome] → 2-oxoglutarate [peroxisome] + CO2 [peroxisome] + NADPH [peroxisome]. isocitrate dehydrogenase (NADP+), peroxisomal (No2), encoded by I2GWT9_TETBL.
- trans-dodec-3-enoyl-CoA → trans-dodec-2-enoyl-CoA in the peroxisome. delta3,delta2-enoyl-CoA isomerase (trans-dodec-3-enoyl-CoA) (EC 5.3.3.8), encoded by I2H466_TETBL.
- H+ + NADPH + trans-2,trans-4-tetradecadienoyl-CoA → NADP(+) + trans-tetradec-3-enoyl-CoA in the peroxisome. 2,4-dienoyl-CoA reductase (trans-2,trans-4-tetradecadienoyl-CoA) (EC 1.3.1.34), encoded by I2GXM8_TETBL.
- trans-tetradec-3-enoyl-CoA → trans-tetradec-2-enoyl-CoA in the peroxisome. delta3,delta2-enoyl-CoA isomerase (trans-tetradec-3-enoyl-CoA) (EC 5.3.3.8), encoded by I2H466_TETBL.
- ATP [cytoplasm] + H2O [cytoplasm] + lauroyl-CoA [cytoplasm] → ADP [cytoplasm] + H+ [cytoplasm] + lauroyl-CoA [peroxisome] + phosphate [cytoplasm]. fatty acyl-CoA transport via ABC system (C12:0), encoded by I2H6Z5_TETBL and I2H0U0_TETBL.
- ATP [cytoplasm] + H2O [cytoplasm] + myristoyl-CoA [cytoplasm] → ADP [cytoplasm] + H+ [cytoplasm] + myristoyl-CoA [peroxisome] + phosphate [cytoplasm]. fatty acyl-CoA transport via ABC system (C14:0), encoded by I2H6Z5_TETBL and I2H0U0_TETBL.
- ATP [cytoplasm] + H2O [cytoplasm] + palmitoyl-CoA [cytoplasm] → ADP [cytoplasm] + H+ [cytoplasm] + palmitoyl-CoA [peroxisome] + phosphate [cytoplasm]. fatty acyl-CoA transport via ABC system (C16:0), encoded by I2H6Z5_TETBL and I2H0U0_TETBL.
- ATP [cytoplasm] + H2O [cytoplasm] + palmitoleoyl-CoA(4-) [cytoplasm] → ADP [cytoplasm] + H+ [cytoplasm] + phosphate [cytoplasm] + palmitoleoyl-CoA(4-) [peroxisome]. fatty acyl-CoA transport via ABC system (C16:1), encoded by I2H6Z5_TETBL and I2H0U0_TETBL.
- oxygen + palmitoleoyl-CoA(4-) → hydrogen peroxide + trans-2,cis-9-hexadecadienoyl-CoA in the peroxisome. acyl-CoA oxidase (palmitoleoyl-CoA) (EC 1.3.3.6), encoded by I2H9C7_TETBL.
- AMP + diphosphate + palmitoleoyl-CoA(4-) → ATP + CoA + palmitoleate in the peroxisome. fatty-acid--CoA ligase (hexadecenoate), peroxisome (reversible) (EC 6.2.1.3), encoded by I2H3J1_TETBL.
- ATP + CoA + palmitoleate → AMP + diphosphate + palmitoleoyl-CoA(4-) in the peroxisome. fatty-acid--CoA ligase (hexadecenoate), peroxisome (EC 6.2.1.3), encoded by I2H3J1_TETBL.
- ATP [cytoplasm] + H2O [cytoplasm] + stearoyl-CoA [cytoplasm] → ADP [cytoplasm] + H+ [cytoplasm] + phosphate [cytoplasm] + stearoyl-CoA [peroxisome]. fatty acyl-CoA transport via ABC system (C18:0), encoded by I2H6Z5_TETBL and I2H0U0_TETBL.
- ATP [cytoplasm] + H2O [cytoplasm] + oleoyl-CoA [cytoplasm] → ADP [cytoplasm] + H+ [cytoplasm] + oleoyl-CoA [peroxisome] + phosphate [cytoplasm]. fatty acyl-CoA transport via ABC system (C18:1), encoded by I2H6Z5_TETBL and I2H0U0_TETBL.
- oleoyl-CoA + oxygen → hydrogen peroxide + trans-2,cis-9-octadecadienoyl-CoA in the peroxisome. acyl-CoA oxidase (oleoyl-CoA) (EC 1.3.3.6), encoded by I2H9C7_TETBL.
- AMP + diphosphate + oleoyl-CoA → ATP + CoA + oleate in the peroxisome. fatty-acid--CoA ligase (octadecenoate), peroxisome (reversible) (EC 6.2.1.3), encoded by I2H3J1_TETBL.
- ATP + CoA + oleate → AMP + diphosphate + oleoyl-CoA in the peroxisome. fatty-acid--CoA ligase (octadecenoate), peroxisome (EC 6.2.1.3), encoded by I2H3J1_TETBL.
- ATP [cytoplasm] + H2O [cytoplasm] + icosanoyl-CoA [cytoplasm] → ADP [cytoplasm] + H+ [cytoplasm] + phosphate [cytoplasm] + icosanoyl-CoA [peroxisome]. fatty acyl-CoA transport via ABC system (C20:0), encoded by I2H6Z5_TETBL and I2H0U0_TETBL.
- ATP [cytoplasm] + H2O [cytoplasm] + docosanoyl-CoA [cytoplasm] → ADP [cytoplasm] + H+ [cytoplasm] + phosphate [cytoplasm] + docosanoyl-CoA [peroxisome]. fatty acyl-CoA transport via ABC system (C22:0), encoded by I2H6Z5_TETBL and I2H0U0_TETBL.
- ATP [cytoplasm] + H2O [cytoplasm] + tetracosanoyl-CoA [cytoplasm] → ADP [cytoplasm] + H+ [cytoplasm] + phosphate [cytoplasm] + tetracosanoyl-CoA [peroxisome]. fatty acyl-CoA transport via ABC system (C24:0), encoded by I2H6Z5_TETBL and I2H0U0_TETBL.
- ATP [cytoplasm] + H2O [cytoplasm] + hexacosanoyl-CoA [cytoplasm] → ADP [cytoplasm] + H+ [cytoplasm] + hexacosanoyl-CoA [peroxisome] + phosphate [cytoplasm]. fatty acyl-CoA transport via ABC system (C26:0), encoded by I2H6Z5_TETBL and I2H0U0_TETBL.
- hexacosanoyl-CoA + oxygen → hydrogen peroxide + trans-hexacos-2-enoyl-CoA in the peroxisome. acyl-CoA oxidase (hexacosanoyl-CoA) (EC 1.3.3.6), encoded by I2H9C7_TETBL.
- isocitrate + NADP(+) → pmet_r_0659 in the cytoplasm. isocitrate dehydrogenase (NADP) (arm), encoded by I2H0P2_TETBL or I2GWT9_TETBL.
- pmet_r_0659 + 4.7646e-06 prot_I2H0P2 → 2-oxoglutarate + CO2 + NADPH in the cytoplasm. isocitrate dehydrogenase (NADP) (No1), encoded by I2H0P2_TETBL.
- pmet_r_0659 + 4.7646e-06 prot_I2GWT9 → 2-oxoglutarate + CO2 + NADPH in the cytoplasm. isocitrate dehydrogenase (NADP) (No2), encoded by I2GWT9_TETBL.
- (R)-mevalonate + ATP + 1.2684e-05 prot_I2H2M4 → (R)-5-phosphomevalonic acid + ADP + H+ in the cytoplasm. mevalonate kinase (atp) (No1), encoded by I2H2M4_TETBL.
- (R)-mevalonate + CTP + 1.2684e-05 prot_I2H2M4 → (R)-5-phosphomevalonic acid + CDP + H+ in the cytoplasm. mevalonate kinase (ctp) (No1), encoded by I2H2M4_TETBL.
- (R)-mevalonate + GTP + 1.2684e-05 prot_I2H2M4 → (R)-5-phosphomevalonic acid + GDP + H+ in the cytoplasm. mevalonate kinase (gtp) (No1), encoded by I2H2M4_TETBL.
- (R)-mevalonate + UTP + 1.2684e-05 prot_I2H2M4 → (R)-5-phosphomevalonic acid + H+ + UDP in the cytoplasm. mevalonate kinase (UTP) (No1), encoded by I2H2M4_TETBL.
- isocitrate + NADP(+) → pmet_r_2131 in the mitochondrion. isocitrate dehydrogenase (arm), encoded by I2H0P2_TETBL or I2GWT9_TETBL.
- 4.7646e-06 prot_I2H0P2 [cytoplasm] + pmet_r_2131 [mitochondrion] → 2-oxoglutarate [mitochondrion] + CO2 [mitochondrion] + NADPH [mitochondrion]. isocitrate dehydrogenase (No1), encoded by I2H0P2_TETBL.
- 4.7646e-06 prot_I2GWT9 [cytoplasm] + pmet_r_2131 [mitochondrion] → 2-oxoglutarate [mitochondrion] + CO2 [mitochondrion] + NADPH [mitochondrion]. isocitrate dehydrogenase (No2), encoded by I2GWT9_TETBL.
- CoA + ATP + laurate → lauroyl-CoA + AMP + diphosphate in the endoplasmic reticulum membrane. fatty-acid--CoA ligase (dodecanoate), ER membrane (EC 6.2.1.3), encoded by I2H2H1_TETBL or I2GYB4_TETBL.
- lauroyl-CoA + AMP + diphosphate → CoA + ATP + laurate in the endoplasmic reticulum membrane. fatty-acid--CoA ligase (dodecanoate), ER membrane (reversible) (EC 6.2.1.3), encoded by I2H2H1_TETBL or I2GYB4_TETBL.
- CoA + ATP + myristate → myristoyl-CoA + AMP + diphosphate in the endoplasmic reticulum membrane. fatty-acid--CoA ligase (tetradecanoate), ER membrane (EC 6.2.1.3), encoded by I2H2H1_TETBL or I2GYB4_TETBL.
- myristoyl-CoA + AMP + diphosphate → CoA + ATP + myristate in the endoplasmic reticulum membrane. fatty-acid--CoA ligase (tetradecanoate), ER membrane (reversible) (EC 6.2.1.3), encoded by I2H2H1_TETBL or I2GYB4_TETBL.
- CoA + ATP + palmitate → palmitoyl-CoA + AMP + diphosphate in the endoplasmic reticulum membrane. fatty-acid--CoA ligase (hexadecanoate), ER membrane (EC 6.2.1.3), encoded by I2H2H1_TETBL or I2GYB4_TETBL.
- palmitoyl-CoA + AMP + diphosphate → CoA + ATP + palmitate in the endoplasmic reticulum membrane. fatty-acid--CoA ligase (hexadecanoate), ER membrane (reversible) (EC 6.2.1.3), encoded by I2H2H1_TETBL or I2GYB4_TETBL.
- CoA + ATP + palmitoleate → palmitoleoyl-CoA(4-) + AMP + diphosphate in the endoplasmic reticulum membrane. fatty-acid--CoA ligase (hexadecenoate), ER membrane (EC 6.2.1.3), encoded by I2H2H1_TETBL or I2GYB4_TETBL.
- palmitoleoyl-CoA(4-) + AMP + diphosphate → CoA + ATP + palmitoleate in the endoplasmic reticulum membrane. fatty-acid--CoA ligase (hexadecenoate), ER membrane (reversible) (EC 6.2.1.3), encoded by I2H2H1_TETBL or I2GYB4_TETBL.
- CoA + ATP + stearate → stearoyl-CoA + AMP + diphosphate in the endoplasmic reticulum membrane. fatty-acid--CoA ligase (octadecanoate), ER membrane (EC 6.2.1.3), encoded by I2H2H1_TETBL or I2GYB4_TETBL.
- stearoyl-CoA + AMP + diphosphate → CoA + ATP + stearate in the endoplasmic reticulum membrane. fatty-acid--CoA ligase (octadecanoate), ER membrane (reversible) (EC 6.2.1.3), encoded by I2H2H1_TETBL or I2GYB4_TETBL.
- CoA + ATP + oleate → oleoyl-CoA + AMP + diphosphate in the endoplasmic reticulum membrane. fatty-acid--CoA ligase (octadecenoate), ER membrane (EC 6.2.1.3), encoded by I2H2H1_TETBL or I2GYB4_TETBL.
- oleoyl-CoA + AMP + diphosphate → CoA + ATP + oleate in the endoplasmic reticulum membrane. fatty-acid--CoA ligase (octadecenoate), ER membrane (reversible) (EC 6.2.1.3), encoded by I2H2H1_TETBL or I2GYB4_TETBL.
- CoA + ATP + laurate → diphosphate + AMP + lauroyl-CoA in the lipid particle. fatty-acid--CoA ligase (dodecanoate), lipid particle (EC 6.2.1.3), encoded by I2H2H1_TETBL or I2GYB4_TETBL.
- diphosphate + AMP + lauroyl-CoA → CoA + ATP + laurate in the lipid particle. fatty-acid--CoA ligase (dodecanoate), lipid particle (reversible) (EC 6.2.1.3), encoded by I2H2H1_TETBL or I2GYB4_TETBL.
- CoA + ATP + myristate → diphosphate + AMP + myristoyl-CoA in the lipid particle. fatty-acid--CoA ligase (tetradecanoate), lipid particle (EC 6.2.1.3), encoded by I2H2H1_TETBL or I2GYB4_TETBL.
- diphosphate + AMP + myristoyl-CoA → CoA + ATP + myristate in the lipid particle. fatty-acid--CoA ligase (tetradecanoate), lipid particle (reversible) (EC 6.2.1.3), encoded by I2H2H1_TETBL or I2GYB4_TETBL.
- CoA + ATP + palmitate → diphosphate + AMP + palmitoyl-CoA in the lipid particle. fatty-acid--CoA ligase (hexadecanoate), lipid particle (EC 6.2.1.3), encoded by I2H2H1_TETBL or I2GYB4_TETBL.
- diphosphate + AMP + palmitoyl-CoA → CoA + ATP + palmitate in the lipid particle. fatty-acid--CoA ligase (hexadecanoate), lipid particle (reversible) (EC 6.2.1.3), encoded by I2H2H1_TETBL or I2GYB4_TETBL.
- CoA + ATP + palmitoleate → diphosphate + AMP + palmitoleoyl-CoA(4-) in the lipid particle. fatty-acid--CoA ligase (hexadecenoate), lipid particle (EC 6.2.1.3), encoded by I2H2H1_TETBL or I2GYB4_TETBL.
- diphosphate + AMP + palmitoleoyl-CoA(4-) → CoA + ATP + palmitoleate in the lipid particle. fatty-acid--CoA ligase (hexadecenoate), lipid particle (reversible) (EC 6.2.1.3), encoded by I2H2H1_TETBL or I2GYB4_TETBL.
- CoA + ATP + stearate → diphosphate + AMP + stearoyl-CoA in the lipid particle. fatty-acid--CoA ligase (octadecanoate), lipid particle (EC 6.2.1.3), encoded by I2H2H1_TETBL or I2GYB4_TETBL.
- diphosphate + AMP + stearoyl-CoA → CoA + ATP + stearate in the lipid particle. fatty-acid--CoA ligase (octadecanoate), lipid particle (reversible) (EC 6.2.1.3), encoded by I2H2H1_TETBL or I2GYB4_TETBL.
- CoA + ATP + oleate → diphosphate + AMP + oleoyl-CoA in the lipid particle. fatty-acid--CoA ligase (octadecenoate), lipid particle (EC 6.2.1.3), encoded by I2H2H1_TETBL or I2GYB4_TETBL.
- diphosphate + AMP + oleoyl-CoA → CoA + ATP + oleate in the lipid particle. fatty-acid--CoA ligase (octadecenoate), lipid particle (reversible) (EC 6.2.1.3), encoded by I2H2H1_TETBL or I2GYB4_TETBL.
- ATP + CoA + arachidate → AMP + diphosphate + icosanoyl-CoA in the cell envelope. fatty-acid--CoA ligase (arachidate), cell envelope (EC 6.2.1.3), encoded by I2H2H1_TETBL or I2GYB4_TETBL.
- AMP + diphosphate + icosanoyl-CoA → ATP + CoA + arachidate in the cell envelope. fatty-acid--CoA ligase (arachidate), cell envelope (reversible) (EC 6.2.1.3), encoded by I2H2H1_TETBL or I2GYB4_TETBL.
- ATP + CoA + behenate → AMP + diphosphate + docosanoyl-CoA in the cell envelope. fatty-acid--CoA ligase (behenate), cell envelope (EC 6.2.1.3), encoded by I2H2H1_TETBL or I2GYB4_TETBL.
- AMP + diphosphate + docosanoyl-CoA → ATP + CoA + behenate in the cell envelope. fatty-acid--CoA ligase (behenate), cell envelope (reversible) (EC 6.2.1.3), encoded by I2H2H1_TETBL or I2GYB4_TETBL.
- ATP + CoA + lignoceric acid → AMP + diphosphate + tetracosanoyl-CoA in the cell envelope. fatty-acid--CoA ligase (lignoceric acid), cell envelope (EC 6.2.1.3), encoded by I2H2H1_TETBL or I2GYB4_TETBL.
- AMP + diphosphate + tetracosanoyl-CoA → ATP + CoA + lignoceric acid in the cell envelope. fatty-acid--CoA ligase (lignoceric acid), cell envelope (reversible) (EC 6.2.1.3), encoded by I2H2H1_TETBL or I2GYB4_TETBL.
- ATP + CoA + cerotic acid → AMP + diphosphate + hexacosanoyl-CoA in the cell envelope. fatty-acid--CoA ligase (cerotic acid), cell envelope (EC 6.2.1.3), encoded by I2H2H1_TETBL or I2GYB4_TETBL.
- AMP + diphosphate + hexacosanoyl-CoA → ATP + CoA + cerotic acid in the cell envelope. fatty-acid--CoA ligase (cerotic acid), cell envelope (reversible) (EC 6.2.1.3), encoded by I2H2H1_TETBL or I2GYB4_TETBL.

Genes: I2H4D5_TETBL, I2H9C7_TETBL, I2H7C6_TETBL, I2H6M8_TETBL, I2H628_TETBL, I2GWH6_TETBL, I2GUP3_TETBL, I2H3J1_TETBL, I2GZ12_TETBL, I2H2H1_TETBL, I2GYB4_TETBL, I2H466_TETBL, I2GXM8_TETBL, I2H6Z5_TETBL, I2H0U0_TETBL, I2H0P2_TETBL, I2GWT9_TETBL, I2H2M4_TETBL